# Citrate cycle (TCA cycle) - Acetobacter ascendens
KEGG pathway aasc00020
Organism: Acetobacter ascendens (Prokaryotes > Bacteria > Alphaproteobacteria > Acetobacter)
Projected from a reference pathway through KEGG orthologs, so not all of it need apply to this organism.
Class: Metabolism > Carbohydrate metabolism

The citrate cycle (TCA cycle, Krebs cycle) is an important aerobic pathway for the final steps of the oxidation of carbohydrates and fatty acids. The cycle starts with acetyl-CoA, the activated form of acetate, derived from glycolysis and pyruvate oxidation for carbohydrates and from beta oxidation of fatty acids. The two-carbon acetyl group in acetyl-CoA is transferred to the four-carbon compound of oxaloacetate to form the six-carbon compound of citrate. In a series of reactions two carbons in citrate are oxidized to CO2 and the reaction pathway supplies NADH for use in the oxidative phosphorylation and other metabolic processes. The pathway also supplies important precursor metabolites including 2-oxoglutarate. At the end of the cycle the remaining four-carbon part is transformed back to oxaloacetate. According to the genome sequence data, many organisms seem to lack genes for the full cycle, but contain genes for specific segments.

## Citrate cycle (TCA cycle, Krebs cycle) (module M00009, complete in this genome)
1. Acetyl-CoA + Oxaloacetate <=> Citrate. Citrate + CoA <=> Acetyl-CoA + H2O + Oxaloacetate (R00351, EC 2.3.3.1, 2.3.3.5). Catalysed by citrate synthase: A4S02_03295; 2-methylcitrate synthase: A4S02_10360.
2. Citrate <=> Isocitrate. Citrate <=> cis-Aconitate + H2O (R01325, EC 4.2.1.3). Catalysed by aconitate hydratase: A4S02_13295. Then: Isocitrate <=> cis-Aconitate + H2O (R01900, EC 4.2.1.3). Catalysed by aconitate hydratase: A4S02_13295. Alternatively: Citrate <=> Isocitrate (R01324, EC 4.2.1.3). Catalysed by aconitate hydratase: A4S02_13295.
3. Isocitrate => 2-Oxoglutarate. Isocitrate + NADP+ <=> Oxalosuccinate + NADPH + H+ (R01899, EC 1.1.1.42). Catalysed by isocitrate dehydrogenase: A4S02_01120. Then: Oxalosuccinate <=> 2-Oxoglutarate + CO2 (R00268, EC 1.1.1.42). Catalysed by isocitrate dehydrogenase: A4S02_01120. Alternatively: Isocitrate + NADP+ <=> 2-Oxoglutarate + CO2 + NADPH + H+ (R00267, EC 1.1.1.42). Catalysed by isocitrate dehydrogenase: A4S02_01120. Alternatively: Isocitrate + NAD+ <=> 2-Oxoglutarate + CO2 + NADH + H+ (R00709, EC 1.1.1.41). Catalysed by isocitrate dehydrogenase (NAD+): A4S02_03170.
4. 2-Oxoglutarate + Enzyme N6-(lipoyl)lysine => [Dihydrolipoyllysine-residue succinyltransferase] S-succinyldihydrolipoyllysine. 2-Oxoglutarate + Thiamin diphosphate <=> 3-Carboxy-1-hydroxypropyl-ThPP + CO2 (R00621, EC 1.2.4.2). Catalysed by 2-oxoglutarate dehydrogenase E1 component: A4S02_01870. Then: 3-Carboxy-1-hydroxypropyl-ThPP + Enzyme N6-(lipoyl)lysine <=> [Dihydrolipoyllysine-residue succinyltransferase] S-succinyldihydrolipoyllysine + Thiamin diphosphate (R03316, EC 1.2.4.2). Catalysed by 2-oxoglutarate dehydrogenase E1 component: A4S02_01870. Alternatively: 2-Oxoglutarate + Enzyme N6-(lipoyl)lysine <=> [Dihydrolipoyllysine-residue succinyltransferase] S-succinyldihydrolipoyllysine + CO2 (R01700, EC 1.2.4.2). Catalysed by 2-oxoglutarate dehydrogenase E1 component: A4S02_01870.
5. [Dihydrolipoyllysine-residue succinyltransferase] S-succinyldihydrolipoyllysine <=> Succinyl-CoA + Enzyme N6-(dihydrolipoyl)lysine. Succinyl-CoA + Enzyme N6-(dihydrolipoyl)lysine <=> CoA + [Dihydrolipoyllysine-residue succinyltransferase] S-succinyldihydrolipoyllysine (R02570, EC 2.3.1.61). Catalysed by 2-oxoglutarate dehydrogenase E2 component (dihydrolipoamide succinyltransferase): A4S02_01875.
6. Enzyme N6-(dihydrolipoyl)lysine <=> Enzyme N6-(lipoyl)lysine. Enzyme N6-(dihydrolipoyl)lysine + NAD+ <=> Enzyme N6-(lipoyl)lysine + NADH + H+ (R07618, EC 1.8.1.4). Catalysed by dihydrolipoyl dehydrogenase: A4S02_01880, A4S02_04045.
7. Succinyl-CoA <=> Succinate. Succinyl-CoA + Acetate <=> Acetyl-CoA + Succinate (R10343, EC 2.8.3.18). Catalysed by succinyl-CoA:acetate CoA-transferase: A4S02_03315.
8. Succinate <=> Fumarate. Quinone + Succinate <=> Hydroquinone + Fumarate (R02164, EC 1.3.5.1). Catalysed by succinate dehydrogenase flavoprotein subunit: A4S02_12360; succinate dehydrogenase iron-sulfur subunit: A4S02_12365; succinate dehydrogenase cytochrome b subunit: A4S02_12350; succinate dehydrogenase membrane anchor subunit: A4S02_12355.
9. Fumarate <=> (S)-Malate. (S)-Malate <=> Fumarate + H2O (R01082, EC 4.2.1.2). Catalysed by fumarate hydratase, class I: A4S02_13380; fumarate hydratase, class II: A4S02_05325.
10. (S)-Malate => Oxaloacetate. (S)-Malate + Quinone <=> Oxaloacetate + Hydroquinone (R00361, EC 1.1.5.4). Catalysed by malate dehydrogenase (quinone): A4S02_03730.

## Pyruvate oxidation, pyruvate => acetyl-CoA (module M00307, complete in this genome)
1. Pyruvate + Thiamin diphosphate => 2-(alpha-Hydroxyethyl)thiamine diphosphate. Pyruvate + Thiamin diphosphate <=> 2-(alpha-Hydroxyethyl)thiamine diphosphate + CO2 (R00014, EC 1.2.4.1). Catalysed by pyruvate dehydrogenase E1 component subunit alpha: A4S02_04060; pyruvate dehydrogenase E1 component subunit beta: A4S02_04055.
2. 2-(alpha-Hydroxyethyl)thiamine diphosphate + Enzyme N6-(lipoyl)lysine <=> [Dihydrolipoyllysine-residue acetyltransferase] S-acetyldihydrolipoyllysine + Thiamin diphosphate (R03270, EC 1.2.4.1). Catalysed by pyruvate dehydrogenase E1 component subunit alpha: A4S02_04060; pyruvate dehydrogenase E1 component subunit beta: A4S02_04055.
3. [Dihydrolipoyllysine-residue acetyltransferase] S-acetyldihydrolipoyllysine <=> Acetyl-CoA + Enzyme N6-(dihydrolipoyl)lysine. Acetyl-CoA + Enzyme N6-(dihydrolipoyl)lysine <=> CoA + [Dihydrolipoyllysine-residue acetyltransferase] S-acetyldihydrolipoyllysine (R02569, EC 2.3.1.12). Catalysed by pyruvate dehydrogenase E2 component (dihydrolipoyllysine-residue acetyltransferase): A4S02_00960, A4S02_04050.
- Alternative to steps 1-3: Pyruvate => Acetyl-CoA. Pyruvate + CoA + NAD+ <=> Acetyl-CoA + CO2 + NADH + H+ (R00209, EC 1.2.1.104). Catalysed by pyruvate dehydrogenase E1 component subunit alpha: A4S02_04060; pyruvate dehydrogenase E1 component subunit beta: A4S02_04055; dihydrolipoyl dehydrogenase: A4S02_01880, A4S02_04045; pyruvate dehydrogenase E2 component (dihydrolipoyllysine-residue acetyltransferase): A4S02_00960, A4S02_04050. Alternatively: 2 Reduced ferredoxin + Acetyl-CoA + CO2 + 2 H+ <=> 2 Oxidized ferredoxin + Pyruvate + CoA (R01196, EC 1.2.7.1). Catalysed by pyruvate-ferredoxin/flavodoxin oxidoreductase: A4S02_05465. Alternatively: Pyruvate + CoA + Oxidized flavodoxin <=> Acetyl-CoA + CO2 + Reduced flavodoxin (R10866, EC 1.2.8.1). Catalysed by pyruvate-ferredoxin/flavodoxin oxidoreductase: A4S02_05465.
4. Enzyme N6-(dihydrolipoyl)lysine <=> Enzyme N6-(lipoyl)lysine. Reaction R07618 (A4S02_01880, A4S02_04045), as in step 6 of module M00009.

## Compounds on the reference map, across all species
Pyruvate; Acetyl-CoA; 2-Oxoglutarate; Oxaloacetate; Succinate; Thiamin diphosphate; Phosphoenolpyruvate; Succinyl-CoA; Fumarate; (S)-Malate; Citrate; Isocitrate; cis-Aconitate; 2-(alpha-Hydroxyethyl)thiamine diphosphate; Oxalosuccinate; 3-Carboxy-1-hydroxypropyl-ThPP; Enzyme N6-(lipoyl)lysine; Enzyme N6-(dihydrolipoyl)lysine; [Dihydrolipoyllysine-residue succinyltransferase] S-succinyldihydrolipoyllysine; [Dihydrolipoyllysine-residue acetyltransferase] S-acetyldihydrolipoyllysine

## Modules complete in this genome
- Citrate cycle, first carbon oxidation, oxaloacetate => 2-oxoglutarate (M00010)
- Citrate cycle, second carbon oxidation, 2-oxoglutarate => oxaloacetate (M00011)
- Citrate cycle (TCA cycle, Krebs cycle) (M00009)
- Pyruvate oxidation, pyruvate => acetyl-CoA (M00307)
- Methylcitrate cycle (M00982)

## Related pathways
- Glycolysis / Gluconeogenesis; Ascorbate and aldarate metabolism; Fatty acid biosynthesis; Fatty acid degradation; Oxidative phosphorylation; Arginine biosynthesis; Alanine, aspartate and glutamate metabolism; Valine, leucine and isoleucine degradation; Tyrosine metabolism; D-Amino acid metabolism; Glyoxylate and dicarboxylate metabolism
